Organism: Hordeum vulgare
Source: MapMan bin assignment (PLAZA 5.0)

Genes assigned to this bin (26):
Horvu_MOREX_1H01G064900, Horvu_MOREX_1H01G202500, Horvu_MOREX_1H01G412800, Horvu_MOREX_1H01G515900, Horvu_MOREX_2H01G041600, Horvu_MOREX_2H01G041700, Horvu_MOREX_3H01G077200, Horvu_MOREX_3H01G390000, Horvu_MOREX_3H01G567800, Horvu_MOREX_3H01G655400, Horvu_MOREX_4H01G288300, Horvu_MOREX_4H01G288400, Horvu_MOREX_4H01G404700, Horvu_MOREX_5H01G051500, Horvu_MOREX_5H01G051600, Horvu_MOREX_5H01G450300, Horvu_MOREX_6H01G016100, Horvu_MOREX_6H01G196700, Horvu_MOREX_6H01G247400, Horvu_MOREX_6H01G330000, Horvu_MOREX_6H01G544100, Horvu_MOREX_6H01G566900, Horvu_MOREX_6H01G568300, Horvu_MOREX_7H01G165000, Horvu_MOREX_7H01G331200,
Horvu_MOREX_7H01G709800

MapMan bin: Solute transport > carrier-mediated transport > TOC superfamily > sugar efflux transporter (SWEET)
Identifier: 24.2.6.1
Parent bin: Solute transport > carrier-mediated transport > TOC superfamily
